Organism: Asparagus officinalis
Source: MapMan bin assignment (PLAZA 5.0)

Genes assigned to this bin (1):
- evm.TU.AsparagusV1_01.2375.V1.1

MapMan bin: External stimuli response > pathogen > defense mechanisms > systemic acquired resistance (SAR) > regulatory protein (NPR1)
Identifier: 26.9.3.1.1
Parent bin: External stimuli response > pathogen > defense mechanisms > systemic acquired resistance (SAR)
